Taurine and hypotaurine metabolism - Cronobacter universalis
KEGG pathway cui00430
Organism: Cronobacter universalis (Prokaryotes > Bacteria > Enterobacteria > Cronobacter)
The steps and any description are KEGG's general ones. This genome's genes are matched to them by orthology.
Class: Metabolism > Metabolism of other amino acids

[Phosphate acetyltransferase-acetate kinase pathway, acetyl-CoA => acetate (module M00579, complete in this genome)]
Step 1: Acetyl-CoA <=> Acetyl phosphate. Acetyl-CoA + Orthophosphate <=> CoA + Acetyl phosphate (R00230, EC 2.3.1.8). Catalysed by phosphate acetyltransferase: AFK65_13750.
Step 2: Acetyl phosphate <=> Acetate. ATP + Acetate <=> ADP + Acetyl phosphate (R00315, EC 2.7.2.1). Catalysed by acetate kinase: AFK65_13745.

[Further reactions]
Taurine => 5-L-Glutamyl-taurine. (5-L-Glutamyl)-peptide + Taurine <=> Peptide + 5-L-Glutamyl-taurine (R01687, EC 2.3.2.2). Catalysed by gamma-glutamyltranspeptidase / glutathione hydrolase: ggt (AFK65_18510).
Taurine => Aminoacetaldehyde + Sulfite. Taurine + 2-Oxoglutarate + Oxygen <=> Sulfite + Aminoacetaldehyde + Succinate + CO2 (R05320, EC 1.14.11.17). Catalysed by taurine dioxygenase: tauD (AFK65_04675).

[Compounds on the reference map, across all species]
Pyruvate; Acetyl-CoA; L-Glutamate; 2-Oxoglutarate; Acetate; L-Alanine; Acetaldehyde; Sulfite; L-Cysteine; Acetyl phosphate; Taurine; L-Cysteate; Hypotaurine; Sulfoacetaldehyde; 3-Sulfino-L-alanine; Cysteamine; Taurocyamine; N-Phosphotaurocyamine; Taurocholate; 2-Hydroxyethanesulfonate; 5-L-Glutamyl-taurine; Aminoacetaldehyde; Sulfoacetate; Sulfoacetyl-CoA

[Modules complete in this genome]
Phosphate acetyltransferase-acetate kinase pathway, acetyl-CoA => acetate (M00579)

[Related pathways]
Cysteine and methionine metabolism; Cyanoamino acid metabolism; Glutathione metabolism; Pyruvate metabolism; Sulfur metabolism
